Organism: Zostera marina
Source: MapMan bin assignment (PLAZA 5.0)

Genes assigned to this bin (1):
- Zosma02g01240

MapMan bin: Cellular respiration > oxidative phosphorylation > cytochrome c reductase complex > Rieske iron-sulphur component UCR1
Identifier: 2.4.3.4
Parent bin: Cellular respiration > oxidative phosphorylation > cytochrome c reductase complex
